Organism: Manihot esculenta
Source: MapMan bin assignment (MapMan store resource 540)

Genes assigned to this bin (2):
- LOC110615565 (vacuolar protein sorting-associated protein 51 homolog)
- LOC110613228 (vacuolar protein sorting-associated protein 51 homolog)

MapMan bin: Vesicle trafficking > multi-pathway trafficking regulation > vesicle tethering > GARP/EARP complexes > component VPS51/UNH
Identifier: 22.5.2.8.1
Parent bin: Vesicle trafficking > multi-pathway trafficking regulation > vesicle tethering > GARP/EARP complexes
